Organism: Orchesella cincta. Proteins placed by automatic annotation (unreviewed entries).

Sub-pathway: (S)-lactate from pyruvate
Step 1 of 1: L-lactate dehydrogenase (EC 1.1.1.27). Genes: Ocin01_04400 (A0A1D2NAN4)
  (S)-lactate + NAD(+) = pyruvate + NADH + H(+) [RHEA:23444]

Pathway: pyruvate fermentation to lactate (fermentation) in Orchesella cincta.
